Organism: Knoellia subterranea KCTC 19937. Proteins placed by automatic annotation (unreviewed entries).

Sub-pathway: menaquinol from 1,4-dihydroxy-2-naphthoate
Step 1 of 2: 1,4-dihydroxy-2-naphthoate polyprenyltransferase (EC 2.5.1.74). Genes: menA (N803_10530, A0A0A0JRG7)
  an all-trans-polyprenyl diphosphate + 1,4-dihydroxy-2-naphthoate + H(+) = a 2-demethylmenaquinol + CO2 + diphosphate [RHEA:26478]
Step 2 of 2: demethylmenaquinone methyltransferase (EC 2.1.1.163). Genes: menG (N803_10735, A0A0A0JQA9)
  a 2-demethylmenaquinol + S-adenosyl-L-methionine = a menaquinol + S-adenosyl-L-homocysteine + H(+) [RHEA:42640]

Not placed at a step:
Member: o-succinylbenzoate synthase (EC 4.2.1.113). Genes: menC (N803_10620, A0A0A0JM42)
  (1R,6R)-6-hydroxy-2-succinyl-cyclohexa-2,4-diene-1-carboxylate = 2-succinylbenzoate + H2O [RHEA:10196]
Member: 2-succinyl-5-enolpyruvyl-6-hydroxy-3-cyclohexene-1-carboxylic-acid synthase (EC 2.2.1.9). Genes: menD (N803_10700, A0A0A0JRI8)
  isochorismate + 2-oxoglutarate + H(+) = 5-enolpyruvoyl-6-hydroxy-2-succinyl-cyclohex-3-ene-1-carboxylate + CO2 [RHEA:25593]
Member: 1,4-dihydroxy-2-naphthoyl-CoA synthase (EC 4.1.3.36). Genes: menB (N803_10590, A0A0A0JN56)
  2-succinylbenzoyl-CoA + H(+) = 1,4-dihydroxy-2-naphthoyl-CoA + H2O [RHEA:26562]
Other members. Genes: N803_00555 (A0A0A0JSM4)

Pathway: menaquinone biosynthesis (quinol/quinone metabolism) in Knoellia subterranea KCTC 19937.
